# Photosynthesis > carbon dioxide-bicarbonate interconversion > alpha-type carbonic anhydrase

Organism: Marchantia polymorpha
Source: MapMan bin assignment (MapMan store resource 538)

Genes assigned to this bin (24):
- mapoly0008s0080
- mapoly0008s0097
- mapoly0008s0109
- mapoly0009s0057
- mapoly0012s0062
- mapoly0012s0063
- mapoly0012s0065
- mapoly0012s0067
- mapoly0012s0068
- mapoly0012s0070
- mapoly0012s0071
- mapoly0035s0110
- mapoly0041s0087
- mapoly0047s0102
- mapoly0060s0019
- mapoly0063s0074
- mapoly0064s0075
- mapoly0079s0066
- mapoly0109s0051
- mapoly0204s0001
- mapoly0204s0002
- mapoly0204s0003
- mapoly0359s0002
- mapoly0932s0001

Identifier: 1.5.1
Parent bin: Photosynthesis > carbon dioxide-bicarbonate interconversion
